Organism: Chloebia gouldiae. Proteins placed by automatic annotation (unreviewed entries).

Sub-pathway: FAD from FMN
Step 1 of 1: FAD synthase (EC 2.7.7.2). Genes: DV515_00015494 (A0A3L8RWN8)
  FMN + ATP + H(+) = FAD + diphosphate [RHEA:17237]

Pathway: FAD biosynthesis (cofactor biosynthesis) in Chloebia gouldiae.
